MapMan bin: Protein modification > phosphorylation > bifunctional protein kinase and mRNA endoribonuclease (IRE)
Species: Oryza alta
Database: MapMan bin assignment (PLAZA 5.0)
Identifier: 18.4.12
Parent bin: Protein modification > phosphorylation

Genes assigned to this bin (1):
- GWHGAZTO043760
